isoleucine degradation I

Organism: Escherichia coli Nissle 1917
Source: ECOL316435-WGSCyc 22.0 (computationally predicted pathway/genome database)

Identifier: ILEUDEG-PWY
Pathway class: L-isoleucine Degradation
Linked pathways: acetyl-CoA -> TCA cycle I (prokaryotic)
Evidence: computational

Reaction steps:
1. L-isoleucine + 2-oxoglutarate <=> L-glutamate + (S)-3-methyl-2-oxopentanoate (EC 2.6.1.42; BRANCHED-CHAINAMINOTRANSFERILEU-RXN)
   enzyme: Branched-chain amino acid aminotransferase, encoded by GNBM-3556
2. (S)-3-methyl-2-oxopentanoate + NAD+ + coenzyme A => 2-methylbutanoyl-CoA + NADH + CO2 (EC 1.2.1; 2KETO-3METHYLVALERATE-RXN)
   no enzyme is linked to this step in the database
3. 2-methylbutanoyl-CoA + an oxidized electron-transfer flavoprotein => (E)-2-methylcrotonoyl-CoA + a reduced electron-transfer flavoprotein (EC 1.3.8.5; 2-METHYLACYL-COA-DEHYDROGENASE-RXN)
   no enzyme is linked to this step in the database
4. (E)-2-methylcrotonoyl-CoA + H2O => 2-methyl-3-hydroxybutyryl-CoA (EC 4.2.1.17; TIGLYLCOA-HYDROXY-RXN)
   enzyme: Enoyl-CoA hydratase, encoded by GNBM-3655, GNBM-340
5. NAD+ + 2-methyl-3-hydroxybutyryl-CoA => H+ + NADH + 2-methylacetoacetyl-CoA (EC 1.1.1.178; 1.1.1.178-RXN)
   no enzyme is linked to this step in the database
6. 2-methylacetoacetyl-CoA + coenzyme A => propanoyl-CoA + acetyl-CoA (EC 2.3.1.9; METHYLACETOACETYLCOATHIOL-RXN)
   enzyme: 3-ketoacyl-CoA thiolase, encoded by GNBM-3654, GNBM-341
   enzyme: Acetyl-CoA acetyltransferase, encoded by GNBM-2934
   enzyme: COG0183: Acetyl-CoA acetyltransferase, encoded by GNBM-223

Genes (7): GNBM-3556, GNBM-3655, GNBM-340, GNBM-3654, GNBM-2934, GNBM-223, GNBM-341
